A KEGG organism pathway
Organism: Dermacentor albipictus (winter tick) (Eukaryotes > Animals > other Arthropods > Chelicerates)
The steps and any description are KEGG's general ones. This genome's genes are matched to them by orthology.

Interactions and regulation (reference wiring, genes placed by orthology):
- Key: -> activation, -| inhibition, => induced expression, =| repressed expression, --- binding, -+- dissociation, ..> indirect effect, -/- lost interaction, ... state change.
- 135898011 [AMFR] -> the complex of 135910100 [RP-L40e] group (135910100 [RP-L40e], 135912238 [RP-L40e], 135902481 [RP-S27Ae], 139050764 [UBB_C]) + Marf group (Marf, Miro, Tom70, 135895938 [FKBP8]) (ubiquitination)
- Smurf/135898070 [SMURF] -> the complex of 135910100 [RP-L40e] group + Marf group (ubiquitination)
- 135901339 [TRAF2]/135913652 [TRAF2]/139061312 [TRAF2] -> the complex of 135910100 [RP-L40e] group + Marf group (ubiquitination)
- 135907909 [MARCH5] -> the complex of 135910100 [RP-L40e] group + Marf group (ubiquitination)
- the complex of 135897895 [PINK1] + 135918197 [TOM40] + Tom70 + 135896635 [TOM20] -> 135901968 [SIAH1] group (135901968 [SIAH1], 135901974 [SIAH1], 135902014 [SIAH1], 135916512 [SIAH1], 139048514 [SIAH1], 139048515 [SIAH1], 139049649 [SIAH1], 139049886 [SIAH1]); ari-1; Atg6
- the complex of 135897895 [PINK1] + 135918197 [TOM40] + Tom70 + 135896635 [TOM20] -> park (phosphorylation)
- ari-1 -> the complex of 135910100 [RP-L40e] group + Marf group (ubiquitination)
- 135901968 [SIAH1] group -> the complex of 135910100 [RP-L40e] group + Marf group (ubiquitination)
- park -> the complex of 135910100 [RP-L40e] group + Marf group (ubiquitination)
- park -| Marf
- Marf --- Opa1
- HUWE1 -> the complex of 135910100 [RP-L40e] group + Marf group (ubiquitination)
- 135904657 [MUL1] -> the complex of 135910100 [RP-L40e] group + Marf group (ubiquitination)
- 135904974 [TBK1] -> 135907500 [SQSTM1]/139060245 [SQSTM1] (phosphorylation)
- 135907500 [SQSTM1]/139060245 [SQSTM1] --- 135915497 [GABARAP] group (135915497 [GABARAP], 135916566 [GABARAP], 135904444 [MAP1LC], 135906514 [MAP1LC])
- 135900172 [USP8] -> park
- 139059956 [USP15] -| Marf group
- Marf group --- 135907500 [SQSTM1]/139060245 [SQSTM1]
- CkIIalpha/CkIIbeta -| 139054902 [FUNDC1] (phosphorylation)
- 139054902 [FUNDC1] --- 135915497 [GABARAP] group
- Src64B -| 139054902 [FUNDC1] (phosphorylation)
- 135910622 [PGAM5] group (135910622 [PGAM5], 135910664 [PGAM5], 135912521 [PGAM5], 139056273 [PGAM5], 139056292 [PGAM5]) -| 139054902 [FUNDC1] (dephosphorylation)
- BNIP3 --- 135915497 [GABARAP] group
- 135901499 [EIF2AK3] -> eIF2alpha (phosphorylation)
- Ras85D/135901768 [MRAS] -> 139047730 [HIF1A] (indirect effect)
- 139047730 [HIF1A] => BNIP3
- bsk -> 139049508 [JUN]/139049531 [JUN] (phosphorylation)
- 135895938 [FKBP8] --- 135915497 [GABARAP] group
- 135904657 [MUL1] --- 135915497 [GABARAP] group
- 139053383 [SAM50]/139057525 [SAM50] --- 135915497 [GABARAP] group
- Phb2 --- 135915497 [GABARAP] group
- 135917209 [MTX]/135918345 [MTX] --- 135915497 [GABARAP] group
- Rabex-5 -> Rab5
- the complex of Mon1 + Ccz1 -> Rab7
- park -> Mitf (indirect effect)
- 135900333 [FIS1]/135921665 [FIS1] -> 135907351 [TBC1D15]
- 135907351 [TBC1D15] -> Rab7

Genes:
- 135897895: serine/threonine-protein kinase Pink1, mitochondrial-like [K05688; EC 2.7.11.1]
- 135918197: mitochondrial import receptor subunit TOM40 homolog 1-like [K11518]
- 135896635: mitochondrial import receptor subunit TOM20 homolog isoform X1 [K17770]
- Tom70 (135911454): (RefSeq) mitochondrial import receptor subunit TOM70 [K17768]
- park (135909870): (RefSeq) E3 ubiquitin-protein ligase parkin [K04556; EC 2.3.2.31]
- 135907909: E3 ubiquitin-protein ligase MARCHF5 [K10660; EC 2.3.2.27]
- 135901339: TNF receptor-associated factor 2-like [K03173; EC 2.3.2.27]
- 135913652: TNF receptor-associated factor 2-like [K03173; EC 2.3.2.27]
- 139061312: TNF receptor-associated factor 2-like [K03173; EC 2.3.2.27]
- 135898070: hexosaminidase D-like [K04678; EC 2.3.2.26]
- Smurf (135920132): (RefSeq) E3 ubiquitin-protein ligase SMURF2 isoform X1 [K04678; EC 2.3.2.26]
- 135898011: E3 ubiquitin-protein ligase AMFR-like isoform X1 [K10636; EC 2.3.2.36]
- 135904657: mitochondrial ubiquitin ligase activator of NFKB 1-like [K15688; EC 2.3.2.27]
- HUWE1 (139061221): (RefSeq) E3 ubiquitin-protein ligase HUWE1 isoform X1 [K10592; EC 2.3.2.26]
- 135901968: E3 ubiquitin-protein ligase SIAH1-like [K04506; EC 2.3.2.27]
- 135901974: E3 ubiquitin-protein ligase SIAH1-like isoform X1 [K04506; EC 2.3.2.27]
- 135902014: E3 ubiquitin-protein ligase SIAH1-like [K04506; EC 2.3.2.27]
- 135916512: E3 ubiquitin-protein ligase Siah1-like [K04506; EC 2.3.2.27]
- 139048514: E3 ubiquitin-protein ligase SIAH1B-like [K04506; EC 2.3.2.27]
- 139048515: E3 ubiquitin-protein ligase sina-like isoform X1 [K04506; EC 2.3.2.27]
- 139049649: E3 ubiquitin-protein ligase SIAH1A-like isoform X1 [K04506; EC 2.3.2.27]
- 139049886: E3 ubiquitin-protein ligase Siah1-like [K04506; EC 2.3.2.27]
- ari-1 (135898484): (RefSeq) E3 ubiquitin-protein ligase arih1l [K11968; EC 2.3.2.31]
- Marf (139056353): (RefSeq) transmembrane GTPase Marf [K06030; EC 3.6.5.-]
- Miro (135898628): (RefSeq) mitochondrial Rho GTPase 1-A isoform X1 [K07870; EC 3.6.5.-]
- 135910100: ubiquitin-ribosomal protein eL40 fusion protein-like [K02927]
- 135912238: uncharacterized protein [K02927]
- 135902481: ubiquitin-ribosomal protein eS31 fusion protein [K02977]
- 139050764: polyubiquitin-C-like [K08770]
- 135907500: sequestosome-1-like [K14381]
- 139060245: sequestosome-1-like isoform X1 [K14381]
- 135904974: serine/threonine-protein kinase TBK1-like [K05410; EC 2.7.11.10]
- 135915497: gamma-aminobutyric acid receptor-associated protein [K08341]
- 135916566: gamma-aminobutyric acid receptor-associated protein-like 2 isoform X1 [K08341]
- 135904444: microtubule-associated proteins 1A/1B light chain 3A-like [K10435]
- 135906514: microtubule-associated proteins 1A/1B light chain 3A-like [K10435]
- Atg6 (139047691): (RefSeq) beclin-1 [K08334]
- 135900172: ubiquitin carboxyl-terminal hydrolase 8-like [K11839; EC 3.4.19.12]
- 139059956: ubiquitin carboxyl-terminal hydrolase 15-like isoform X1 [K21343; EC 3.4.19.12]
- 135910622: serine/threonine-protein phosphatase PGAM5, mitochondrial-like [K15637; EC 3.1.3.16]
- 135910664: serine/threonine-protein phosphatase PGAM5, mitochondrial-like isoform X1 [K15637; EC 3.1.3.16]
- 135912521: serine/threonine-protein phosphatase Pgam5, mitochondrial-like isoform X1 [K15637; EC 3.1.3.16]
- 139056273: serine/threonine-protein phosphatase Pgam5, mitochondrial-like isoform X1 [K15637; EC 3.1.3.16]
- 139056292: serine/threonine-protein phosphatase PGAM5, mitochondrial-like [K15637; EC 3.1.3.16]
- CkIIalpha (139049832): (RefSeq) casein kinase II subunit alpha isoform X1 [K03097; EC 2.7.11.1]
- CkIIbeta (135917615): (RefSeq) casein kinase II subunit beta [K03115]
- Src64B (139060962): (RefSeq) tyrosine-protein kinase Fyn [K05704; EC 2.7.10.2]
- 139054902: uncharacterized protein isoform X1 [K17986]
- BNIP3 (135896780): (RefSeq) BCL2/adenovirus E1B 19 kDa protein-interacting protein 3 [K15464]
- 135895938: peptidyl-prolyl cis-trans isomerase FKBP8-like [K09574; EC 5.2.1.8]
- 139053383: sorting and assembly machinery component 50 homolog [K07277]
- 139057525: sorting and assembly machinery component 50 homolog [K07277]
- Phb2 (135921825): (RefSeq) prohibitin-2 [K17081]
- 135917209: metaxin-2-like isoform X1 [K17776]
- 135918345: metaxin-1 [K17776]
- 135901499: eukaryotic translation initiation factor 2-alpha kinase 3-like isoform X1 [K08860; EC 2.7.11.1]
- eIF2alpha (139046994): (RefSeq) eukaryotic translation initiation factor 2 subunit 1 [K03237]
- bsk (139051869): (RefSeq) stress-activated protein kinase JNK isoform X1 [K04440; EC 2.7.11.24]
- 139049508: transcription factor Jun-like [K04448]
- 139049531: transcription factor Jun-like [K04448]
- Ras85D (135918851): (RefSeq) ras-like protein [K07827]
- 135901768: ras-related protein M-Ras-like [K07831]
- 139047730: hypoxia-inducible factor 1-alpha-like [K08268]
- 135911328: cellular tumor antigen p53-like isoform X1 [K04451]
- foxo (135906281): (RefSeq) forkhead box protein O [K09408]
- Mitf (139059836): (RefSeq) transcription factor E3 [K09455]
- Rabex-5 (139056021): (RefSeq) rab5 GDP/GTP exchange factor isoform X1 [K20131]
- Rab5 (135904098): (RefSeq) ras-related protein Rab-5B [K07888]
- Mon1 (135908088): (RefSeq) vacuolar fusion protein MON1 homolog [K20195]
- Ccz1 (135912159): (RefSeq) vacuolar fusion protein CCZ1 homolog [K27045]
- Rab7 (135916280): (RefSeq) ras-related protein rab7 [K07897; EC 3.6.5.2]
- 135907351: TBC1 domain family member 15-like isoform X2 [K20168]
- 135900333: mitochondrial fission 1 protein-like [K17969]
- 135921665: mitochondrial fission 1 protein-like [K17969]
- Atg9 (135908874): (RefSeq) autophagy-related protein 9A isoform X1 [K17907]
- Opa1 (139061019): (RefSeq) dynamin-like GTPase OPA1, mitochondrial [K17079; EC 3.6.5.5]
- TER94 (135897169): (RefSeq) transitional endoplasmic reticulum ATPase [K13525]

The pathway described above: Mitophagy - animal - Dermacentor albipictus (winter tick)
KEGG pathway dalb04137
Class: Cellular Processes > Transport and catabolism

Mitochondria act as the energy powerhouse of the cell, and are essential for eukaryotic cells to grow and function normally. However, deleterious byproducts of oxidative phosphorylation process called reactive oxidative species (ROS) lead to mitochondrial dysfunction. If the damage is too excessive to be repaired, such mitochondria are selectively recognized and targeted for degradation by a specific mode of autophagy, termed mitophagy. The loss of the mitochondrial membrane potential can induce mitophagy, involving the kinase PINK1 and the E3 ligase Parkin. PINK1 serves as the sensor for the mitochondrial depolarization and recruits Parkin, followed by ubiquitin-dependent recruitment of mitophagy receptors. There are also several PINK1/Parkin-independent mitophagy pathways, in which a group of LIR-containing receptors are required in response to different stimuli. Mitophagy contributes to the maintenance of a healthy mitochondrial network and the prevention of programmed cell death.
